Organism: Vanilla planifolia
Source: MapMan bin assignment (PLAZA 5.0)

Genes assigned to this bin (1):
- HPP92_027925

MapMan bin: Chromatin organisation > post-translational histone modification > histone lysine methylation > histone methylation reader activities > histone H3K9 methylation reader (AGDP1)
Identifier: 12.3.3.9.1
Parent bin: Chromatin organisation > post-translational histone modification > histone lysine methylation > histone methylation reader activities
